Pathway: Carbon fixation in photosynthetic organisms - Volvox carteri f. nagariensis
KEGG pathway vcn00710
Organism: Volvox carteri f. nagariensis (Eukaryotes > Plants > Green algae > Chlorophyceae)
The steps and any description are KEGG's general ones. This genome's genes are matched to them by orthology.
Class: Metabolism > Energy metabolism

[C4-dicarboxylic acid cycle, NADP - malic enzyme type (module M00172, complete in this genome)]
Step 1: Phosphoenolpyruvate => Oxaloacetate. Orthophosphate + Oxaloacetate <=> H2O + Phosphoenolpyruvate + CO2 (R00345, EC 4.1.1.31). Catalysed by phosphoenolpyruvate carboxylase: VOLCADRAFT_56464, VOLCADRAFT_59445.
Step 2: Oxaloacetate => (S)-Malate. (S)-Malate + NADP+ <=> Oxaloacetate + NADPH + H+ (R00343, EC 1.1.1.82). Catalysed by malate dehydrogenase (NADP+): VOLCADRAFT_76573.
Step 3: (S)-Malate <=> Pyruvate + CO2. (S)-Malate + NADP+ <=> Pyruvate + CO2 + NADPH + H+ (R00216, EC 1.1.1.40). Catalysed by malate dehydrogenase (oxaloacetate-decarboxylating)(NADP+): VOLCADRAFT_77886, VOLCADRAFT_78607.
Step 4: Pyruvate => Phosphoenolpyruvate. ATP + Pyruvate + Orthophosphate <=> AMP + Phosphoenolpyruvate + Diphosphate (R00206, EC 2.7.9.1). Catalysed by pyruvate, orthophosphate dikinase: VOLCADRAFT_66258, VOLCADRAFT_74670.

[Reductive pentose phosphate cycle (Calvin cycle) (module M00165, partly present)]
Step 1: CO2 + D-Ribulose 1,5-bisphosphate => 3-Phospho-D-glycerate. D-Ribulose 1,5-bisphosphate + CO2 + H2O <=> 2 3-Phospho-D-glycerate (R00024, EC 4.1.1.39). Catalysed by ribulose-bisphosphate carboxylase small chain: VOLCADRAFT_106899, VOLCADRAFT_76826, rbcS (VOLCADRAFT_83349), VOLCADRAFT_96572, VOLCADRAFT_96573, VOLCADRAFT_96575, VOLCADRAFT_96577.
Step 2: 3-Phospho-D-glycerate => 3-Phospho-D-glyceroyl phosphate. ATP + 3-Phospho-D-glycerate <=> ADP + 3-Phospho-D-glyceroyl phosphate (R01512, EC 2.7.2.3). Catalysed by phosphoglycerate kinase: pgk1 (VOLCADRAFT_81546), VOLCADRAFT_82167.
Step 3: 3-Phospho-D-glyceroyl phosphate => D-Glyceraldehyde 3-phosphate. D-Glyceraldehyde 3-phosphate + Orthophosphate + NAD+ <=> 3-Phospho-D-glyceroyl phosphate + NADH + H+ (R01061, EC 1.2.1.12). Catalysed by glyceraldehyde 3-phosphate dehydrogenase (phosphorylating): upf6 (VOLCADRAFT_83827). Alternatively: D-Glyceraldehyde 3-phosphate + Orthophosphate + NADP+ <=> 3-Phospho-D-glyceroyl phosphate + NADPH + H+ (R01063, EC 1.2.1.13). Catalysed by glyceraldehyde-3-phosphate dehydrogenase (NADP+) (phosphorylating): VOLCADRAFT_76662.
Step 4: D-Glyceraldehyde 3-phosphate <=> Glycerone phosphate (R01015, EC 5.3.1.1). Catalysed by triosephosphate isomerase (TIM): VOLCADRAFT_109969.
Step 5: D-Glyceraldehyde 3-phosphate + Glycerone phosphate => D-Fructose 1,6-bisphosphate. D-Fructose 1,6-bisphosphate <=> Glycerone phosphate + D-Glyceraldehyde 3-phosphate (R01068, EC 4.1.2.13). Catalysed by fructose-bisphosphate aldolase, class I: VOLCADRAFT_69480, VOLCADRAFT_79447, VOLCADRAFT_82483, VOLCADRAFT_83313.
Step 6: D-Fructose 1,6-bisphosphate => D-Fructose 6-phosphate. D-Fructose 1,6-bisphosphate + H2O <=> D-Fructose 6-phosphate + Orthophosphate (R00762, EC 3.1.3.11). Catalysed by fructose-1,6-bisphosphatase I: fbp1 (VOLCADRAFT_103791).
Step 7: D-Fructose 6-phosphate + D-Glyceraldehyde 3-phosphate <=> D-Erythrose 4-phosphate + D-Xylulose 5-phosphate (R01067, EC 2.2.1.1). Catalysed by transketolase: VOLCADRAFT_75893.
Step 8: D-Erythrose 4-phosphate + Glycerone phosphate => Sedoheptulose 1,7-bisphosphate. Sedoheptulose 1,7-bisphosphate <=> Glycerone phosphate + D-Erythrose 4-phosphate (R01829, EC 4.1.2.13). Catalysed by fructose-bisphosphate aldolase, class I: VOLCADRAFT_69480, VOLCADRAFT_79447, VOLCADRAFT_82483, VOLCADRAFT_83313.
Step 9: From the product of step 7: D-Erythrose 4-phosphate + D-Fructose 6-phosphate => Sedoheptulose 7-phosphate + D-Glyceraldehyde 3-phosphate. Sedoheptulose 7-phosphate + D-Glyceraldehyde 3-phosphate <=> D-Erythrose 4-phosphate + D-Fructose 6-phosphate (R08575, EC 2.2.1.2). Catalysed by transaldolase: VOLCADRAFT_81816.
Step 10: From the product of step 8: Sedoheptulose 1,7-bisphosphate => Sedoheptulose 7-phosphate. Sedoheptulose 1,7-bisphosphate + H2O <=> Sedoheptulose 7-phosphate + Orthophosphate (R01845, EC 3.1.3.37). Catalysed by sedoheptulose-bisphosphatase: VOLCADRAFT_62795, sbpA (VOLCADRAFT_72935).
Step 11: Sedoheptulose 7-phosphate + D-Glyceraldehyde 3-phosphate <=> D-Ribose 5-phosphate + D-Xylulose 5-phosphate (R01641, EC 2.2.1.1). Catalysed by transketolase: VOLCADRAFT_75893.
Step 12: D-Ribose 5-phosphate <=> D-Ribulose 5-phosphate (R01056, EC 5.3.1.6). Catalysed by ribose 5-phosphate isomerase A: VOLCADRAFT_104693, VOLCADRAFT_95072.
Step 13: From the product of step 11: D-Xylulose 5-phosphate => D-Ribulose 5-phosphate. D-Ribulose 5-phosphate <=> D-Xylulose 5-phosphate (R01529, EC 5.1.3.1). Catalysed by ribulose-phosphate 3-epimerase: VOLCADRAFT_109319.
Step 14: D-Ribulose 5-phosphate => D-Ribulose 1,5-bisphosphate. ATP + D-Ribulose 5-phosphate <=> ADP + D-Ribulose 1,5-bisphosphate (R01523, EC 2.7.1.19). Catalysed by phosphoribulokinase: VOLCADRAFT_104265.

[C4-dicarboxylic acid cycle, NAD - malic enzyme type (module M00171, partly present)]
Step 1: Phosphoenolpyruvate => Oxaloacetate. Reaction R00345 (VOLCADRAFT_56464, VOLCADRAFT_59445), as in step 1 of module M00172.
Step 2: Oxaloacetate <=> L-Aspartate. L-Aspartate + 2-Oxoglutarate <=> Oxaloacetate + L-Glutamate (R00355, EC 2.6.1.1). Catalysed by aspartate aminotransferase, cytoplasmic: ast1 (VOLCADRAFT_82929).
Step 3: L-Aspartate <=> Oxaloacetate. Reaction R00355 (ast1), as in step 2 of module M00171.
Step 4: Oxaloacetate => (S)-Malate. (S)-Malate + NAD+ <=> Oxaloacetate + NADH + H+ (R00342, EC 1.1.1.37). Catalysed by malate dehydrogenase: VOLCADRAFT_109769; malate dehydrogenase: mdh3 (VOLCADRAFT_75816), mdh1 (VOLCADRAFT_77493), mdh2 (VOLCADRAFT_82979).
Step 5: (S)-Malate => Pyruvate. Reaction R00214. No gene is listed for this step.
Step 6: Pyruvate <=> L-Alanine. L-Alanine + 2-Oxoglutarate <=> Pyruvate + L-Glutamate (R00258, EC 2.6.1.2). Catalysed by alanine transaminase: VOLCADRAFT_120326; glutamate--glyoxylate aminotransferase: VOLCADRAFT_73258.
Step 7: L-Alanine <=> Pyruvate. Reaction R00258 (VOLCADRAFT_120326, VOLCADRAFT_73258), as in step 6 of module M00171.
Step 8: Pyruvate => Phosphoenolpyruvate. Reaction R00206 (VOLCADRAFT_66258, VOLCADRAFT_74670), as in step 4 of module M00172.

[Further reactions]
* Oxaloacetate => Phosphoenolpyruvate. ATP + Oxaloacetate <=> ADP + Phosphoenolpyruvate + CO2 (R00341, EC 4.1.1.49). Catalysed by phosphoenolpyruvate carboxykinase (ATP): pck4 (VOLCADRAFT_106350), pck1 (VOLCADRAFT_61316), pck2 (VOLCADRAFT_71551), pck3 (VOLCADRAFT_81482).

[Compounds on the reference map, across all species]
H2O; CO2; Pyruvate; Oxaloacetate; L-Alanine; L-Aspartate; Phosphoenolpyruvate; D-Fructose 6-phosphate; Glycerone phosphate; D-Ribose 5-phosphate; D-Glyceraldehyde 3-phosphate; (S)-Malate; 3-Phospho-D-glycerate; D-Ribulose 5-phosphate; D-Xylulose 5-phosphate; 3-Phospho-D-glyceroyl phosphate; D-Erythrose 4-phosphate; D-Fructose 1,6-bisphosphate; Sedoheptulose 1,7-bisphosphate; D-Ribulose 1,5-bisphosphate; Sedoheptulose 7-phosphate

[Modules complete in this genome]
* C4-dicarboxylic acid cycle, NADP - malic enzyme type (M00172)
* CAM (Crassulacean acid metabolism), dark (M00168)
* CAM (Crassulacean acid metabolism), light (M00169)

[Related pathways]
* Glycolysis / Gluconeogenesis; Phenylalanine, tyrosine and tryptophan biosynthesis; Glyoxylate and dicarboxylate metabolism
